Pathway: SNARE interactions in vesicular transport - Pezoporus occidentalis (night parrot)
KEGG pathway pocc04130
Organism: Pezoporus occidentalis (night parrot) (Eukaryotes > Animals > Birds > Psittaciformes)
The steps and any description are KEGG's general ones. This genome's genes are matched to them by orthology.
Only part of this genome's gene assignments is listed here.
Class: Genetic Information Processing > Folding, sorting and degradation

[Interactions and regulation (reference wiring, genes placed by orthology)]
* VAMP1/134160843 [VAMP2] activates the complex of SNAP23 + STX1A/STX2.
* VAMP4 activates the complex of SNAP23 + STX1A/STX2.
* VAMP4 activates the complex of STX16 + STX6.
* YKT6 activates STX7.
* BET1/BET1L activates the complex of SEC22B + GOSR2.
* SEC22B activates the complex of BNIP1 + USE1 + STX18.

[Genes]
* STX1A (134169686): syntaxin 1A [K04560]
* STX2 (134170285): syntaxin-2 isoform X1 [K08486]
* STX7 (134174513): syntaxin 7 [K08488]
* STX16 (134156244): syntaxin 16 [K08489]
* STX17 (134158716): syntaxin 17 [K08491]
* STX18 (134172860): syntaxin 18 [K08492]
* GOSR1 (134165530): Golgi SNAP receptor complex member 1 [K08495]
* GOSR2 (134170458): Golgi SNAP receptor complex member 2 [K08496]
* BNIP1 (134158055): protein transport protein SEC20 [K08497]
* STX6 (134155293): syntaxin 6 [K08498]
* BET1 (134156750): blocked early in transport 1 [K08504]
* BET1L (134166066): blocked early in transport 1 [K08504]
* USE1 (134163627): unconventional SNARE in the endoplasmic reticulum protein 1 [K08507]
* SNAP23 (134172531): synaptosomal-associated protein 23 [K08508]
* SNAP29 (134170208): synaptosomal-associated protein 29 [K08509]
* VAMP1 (134171141): vesicle-associated membrane protein 1 [K08510]
* VAMP4 (134162406): vesicle-associated membrane protein 4 [K08513]
* VAMP7 (134175029): vesicle-associated membrane protein 7 [K08515]
* YKT6 (134171765): synaptobrevin homolog YKT6 [K08516]
* SEC22B (134162430): vesicle transport protein SEC22 [K08517]
* 134160843: vesicle-associated membrane protein 2 [K13504]
